Organism: Paracoccus contaminans. Proteins placed by automatic annotation (unreviewed entries).

Sub-pathway: AMP from ADP
Step 1 of 1: adenylate kinase (EC 2.7.4.3). Genes: adk (B0A89_12520, A0A1W6CZP7), adk (B0A89_04010, A0A1W6D0N9)
  AMP + ATP = 2 ADP [RHEA:12973]

Pathway: AMP biosynthesis via salvage pathway (purine metabolism) in Paracoccus contaminans.
